Complex: Predicted complex DCT-GLB1L2-ITPRIP-ST8SIA3
Organism: Homo sapiens
Complex Portal accession: CPX-19671

Components:
- ST8SIA3 (Alpha-N-acetylneuraminate alpha-2,8-sialyltransferase ST8SIA3, UniProt O43173)
- DCT (L-dopachrome tautomerase, UniProt P40126)
- GLB1L2 (Beta-galactosidase-1-like protein 2, UniProt Q8IW92)
- ITPRIP (Inositol 1,4,5-trisphosphate receptor-interacting protein, UniProt Q8IWB1)

hu.MAP: huMAP3_04947.1
Evidence: machine learning method evidence used in automatic assertion (ECO:0008004)